augustus_masked-scaffold01278-abinit-gene-0.0 targets (part 12 of 13)
Castanea mollissima, PlantRegMap

Genes with the motif in their promoter, continued:
g2656 g50761 g43092 g53868 g20611 g26223 g23211 g3944 g55955 augustus_masked-scaffold00217-abinit-gene-0.9 augustus_masked-scaffold07197-abinit-gene-0.0 g57943 augustus_masked-scaffold05234-abinit-gene-0.0 g33808 maker-scaffold10122-augustus-gene-0.2 g34999 g27691 augustus_masked-scaffold23220-abinit-gene-0.0 augustus_masked-scaffold09205-abinit-gene-0.0 maker-scaffold00302-snap-gene-0.45 maker-scaffold02819-snap-gene-0.30 augustus_masked-scaffold00974-abinit-gene-0.11 maker-scaffold13814-snap-gene-0.3 maker-scaffold06955-snap-gene-0.12 maker-scaffold04049-augustus-gene-0.18
g19823 g47125 g32781 maker-scaffold00912-snap-gene-0.53 g11065 g18929 augustus_masked-scaffold27982-abinit-gene-0.0 g4793 g64695 g7194 g57704 maker-scaffold00856-augustus-gene-0.31 g56637 augustus_masked-scaffold01337-abinit-gene-0.8 g66858 g69236 g39391 maker-scaffold06042-snap-gene-0.11 g14008 g34237 g10264 maker-scaffold00071-augustus-gene-0.16 augustus_masked-scaffold27812-abinit-gene-0.0 maker-scaffold04941-snap-gene-0.15 g3764
g16453 g16507 g25256 g5088 g71438 maker-scaffold17397-snap-gene-0.7 g1570 g60006 maker-scaffold02015-augustus-gene-0.26 g13739 g39226 augustus_masked-scaffold00012-abinit-gene-1.14 g1628 g40279 g41307 augustus_masked-scaffold16208-abinit-gene-0.0 g67857 g61202 g44224 g39295 augustus_masked-scaffold05622-abinit-gene-0.4 g47331 g1345 augustus_masked-scaffold35728-abinit-gene-0.1 g67570
maker-scaffold01989-augustus-gene-0.24 snap_masked-scaffold04248-abinit-gene-0.16 g51004 g63651 snap_masked-scaffold00060-abinit-gene-0.18 g35745 g12256 maker-scaffold01209-snap-gene-0.38 maker-scaffold03755-augustus-gene-0.19 g29897 g19438 g3542 g38889 g56952 g14340 g55933 g33762 g13632 maker-scaffold00492-snap-gene-0.39 maker-scaffold09298-snap-gene-0.11 g47840 augustus_masked-scaffold20119-abinit-gene-0.0 g20286 maker-scaffold01287-snap-gene-0.34 g27
augustus_masked-scaffold00111-abinit-gene-1.8 g37800 maker-scaffold05077-augustus-gene-0.6 maker-scaffold00038-snap-gene-1.33 g28438 g60686 maker-scaffold02639-snap-gene-0.15 maker-scaffold15310-snap-gene-0.4 g41875 g46547 maker-scaffold03509-augustus-gene-0.22 g32440 g10761 maker-scaffold02768-snap-gene-0.25 g58621 g12856 maker-scaffold01286-snap-gene-0.17 maker-scaffold14667-snap-gene-0.5 g66942 g32142 g75554 g47131 g40389 g51160 g40007
maker-scaffold07661-snap-gene-0.15 maker-scaffold20304-augustus-gene-0.5 g68514 maker-scaffold14432-snap-gene-0.9 g19297 g16139 maker-scaffold00823-augustus-gene-0.46 maker-scaffold00073-snap-gene-1.46 snap_masked-scaffold01612-abinit-gene-0.13 maker-scaffold21259-snap-gene-0.0 g46365 maker-scaffold03857-augustus-gene-0.22 maker-scaffold04848-snap-gene-0.22 g9612 g51480 maker-scaffold05458-augustus-gene-0.14 g41962 g25850 augustus_masked-scaffold07749-abinit-gene-0.2 g10025 g5564 augustus_masked-scaffold02907-abinit-gene-0.6 g56608 g59396 maker-scaffold00106-augustus-gene-0.43
g66026 augustus_masked-scaffold02500-abinit-gene-0.4 g50217 snap_masked-scaffold17886-abinit-gene-0.2 g35292 g39173 g19927 g11543 maker-scaffold05705-snap-gene-0.17 maker-scaffold25073-augustus-gene-0.2 g40724 augustus_masked-scaffold02618-abinit-gene-0.11 g38623 g54548 maker-scaffold02228-augustus-gene-0.32 g6707 g45608 g8280 g72950 g29914 g6103 g14111 g14140 g17479 g18050
g50784 g20176 g36712 augustus_masked-scaffold04884-abinit-gene-0.5 g41862 maker-scaffold05309-augustus-gene-0.15 g63908 g57721 g61812 maker-scaffold00929-augustus-gene-0.44 g28721 maker-scaffold01737-snap-gene-0.29 g66500 augustus_masked-scaffold00443-abinit-gene-1.0 maker-scaffold01331-augustus-gene-0.27 g8690 g45472 g49939 g30715 g16532 maker-scaffold14002-augustus-gene-0.10 g50580 g23334 maker-scaffold16081-augustus-gene-0.6 g196
maker-scaffold12591-augustus-gene-0.5 g7268 maker-scaffold05629-snap-gene-0.14 maker-scaffold12075-snap-gene-0.5 maker-scaffold03267-snap-gene-0.19 snap_masked-scaffold07136-abinit-gene-0.12 snap_masked-scaffold14210-abinit-gene-0.9 snap_masked-scaffold10372-abinit-gene-0.4 g54088 g55205 maker-scaffold24813-snap-gene-0.3 g44431 maker-scaffold02936-snap-gene-0.19 g39711 g12015 maker-scaffold03159-augustus-gene-0.19 g9030 g19944 g55599 maker-scaffold00264-snap-gene-0.34 g43154 maker-scaffold01663-augustus-gene-0.29 snap_masked-scaffold05171-abinit-gene-0.8 g31641 maker-scaffold17841-augustus-gene-0.7
maker-scaffold05750-snap-gene-0.18 g47664 g56514 g36629 snap_masked-scaffold00170-abinit-gene-1.14 maker-scaffold10268-augustus-gene-0.7 augustus_masked-scaffold13160-abinit-gene-0.0 augustus_masked-scaffold20675-abinit-gene-0.0 maker-scaffold02581-augustus-gene-0.30 g28984 g17984 g76216 augustus_masked-scaffold04489-abinit-gene-0.1 maker-scaffold02845-snap-gene-0.32 maker-scaffold00202-augustus-gene-0.27 g19181 maker-scaffold10478-snap-gene-0.3 augustus_masked-scaffold07888-abinit-gene-0.1 g67679 maker-scaffold12551-snap-gene-0.6 g62572 g7822 g19456 maker-scaffold01313-snap-gene-0.47 g43779
g2667 augustus_masked-scaffold01130-abinit-gene-0.2 augustus_masked-scaffold02895-abinit-gene-0.2 augustus_masked-scaffold05314-abinit-gene-0.0 g20670 maker-scaffold03017-snap-gene-0.19 augustus_masked-scaffold00929-abinit-gene-0.13 maker-scaffold04968-snap-gene-0.17 g23039 snap_masked-scaffold12676-abinit-gene-0.9 maker-scaffold10802-augustus-gene-0.8 g65931 g2386 g26612 augustus_masked-scaffold00340-abinit-gene-0.14 g36319 maker-scaffold00052-augustus-gene-1.51 g59413 g11967 maker-scaffold01075-augustus-gene-0.44 g3718 g27467 g74271 g43789 g11783
g18501 g31974 g36602 g24771 g19466 g9288 g16561 maker-scaffold14644-snap-gene-0.14 maker-scaffold00026-snap-gene-1.43 g38554 g54856 g49708 maker-scaffold06131-snap-gene-0.14 g56811 g54368 g15863 g14103 augustus_masked-scaffold04259-abinit-gene-0.5 maker-scaffold13322-augustus-gene-0.2 g60386 g38927 g61344 g32195 maker-scaffold01271-augustus-gene-0.43 maker-scaffold00223-snap-gene-0.22
maker-scaffold00333-snap-gene-0.35 g66888 g2743 g3928 g56666 maker-scaffold07689-augustus-gene-0.8 g7031 g4565 g34536 maker-scaffold06281-snap-gene-0.12 g58172 maker-scaffold00184-snap-gene-0.38 g28562 g33351 g36771 g77930 maker-scaffold10113-augustus-gene-0.5 maker-scaffold00588-augustus-gene-1.10 g62301 g44114 g15133 g6910 maker-scaffold07766-augustus-gene-0.10 augustus_masked-scaffold31394-abinit-gene-0.1 snap_masked-scaffold00292-abinit-gene-1.16
g2353 maker-scaffold00143-augustus-gene-1.24 maker-scaffold04340-augustus-gene-0.8 g63319 maker-scaffold00475-augustus-gene-1.17 g60557 augustus_masked-scaffold04408-abinit-gene-0.6 snap_masked-scaffold01573-abinit-gene-0.38 g78000 maker-scaffold12929-augustus-gene-0.4 maker-scaffold04221-snap-gene-0.11 maker-scaffold07466-augustus-gene-0.8 g49717 maker-scaffold05253-snap-gene-0.15 g28346 maker-scaffold00023-augustus-gene-2.9 g43929 g66628 g12870 g56658 maker-scaffold08930-augustus-gene-0.15 maker-scaffold09209-snap-gene-0.22 g14076 maker-scaffold00530-snap-gene-0.32 augustus_masked-scaffold09551-abinit-gene-0.1
g8128 g37466 g73739 g67962 g20076 maker-scaffold03830-augustus-gene-0.17 g27775 g193 maker-scaffold00871-augustus-gene-0.33 maker-scaffold04729-snap-gene-0.17 g50532 snap_masked-scaffold03417-abinit-gene-0.24 maker-scaffold00133-augustus-gene-1.20 maker-scaffold07341-snap-gene-0.13 g42066 g37991 g23677 g23074 g70076 snap_masked-scaffold05976-abinit-gene-0.8 augustus_masked-scaffold05865-abinit-gene-0.1 maker-scaffold02230-snap-gene-0.22 augustus_masked-scaffold01859-abinit-gene-0.5 g6807 maker-scaffold09200-augustus-gene-0.8
g35533 maker-scaffold29928-augustus-gene-0.0 maker-scaffold22754-augustus-gene-0.2 g57702 g2163 augustus_masked-scaffold00193-abinit-gene-0.0 g1320 g38146 g42252 augustus_masked-scaffold00204-abinit-gene-0.0 g56426 g7532 g15709 g75184 g20136 g67941 g53845 maker-scaffold09089-snap-gene-0.7 g67980 g23668 g9355 g22044 maker-scaffold02749-snap-gene-0.19 maker-scaffold06774-augustus-gene-0.13 g23291
g42910 maker-scaffold01426-augustus-gene-0.28 g47758 augustus_masked-scaffold11955-abinit-gene-0.3 g31227 g26220 g27390 maker-scaffold01353-augustus-gene-0.38 g48597 g73285 g26074 g57880 augustus_masked-scaffold05042-abinit-gene-0.1 g30273 g16746 augustus_masked-scaffold06955-abinit-gene-0.0 g24290 augustus_masked-scaffold00143-abinit-gene-1.2 g40601 augustus_masked-scaffold07785-abinit-gene-0.7 g46412 augustus_masked-scaffold03372-abinit-gene-0.7 g32737 g54545 g27045
g15161 maker-scaffold01601-snap-gene-0.37 g26581 maker-scaffold16319-snap-gene-0.6 maker-scaffold21660-snap-gene-0.5 g39419 g8097 g39104 g19882 g11519 g73849 maker-scaffold03416-snap-gene-0.32 g3968 g12230 g2953 snap_masked-scaffold17673-abinit-gene-0.3 g14514 g49997 maker-scaffold01056-snap-gene-0.39 maker-scaffold02646-snap-gene-0.23 g7842 g24542 maker-scaffold16854-snap-gene-0.9 g22782 g6609
augustus_masked-scaffold09037-abinit-gene-0.2 augustus_masked-scaffold12798-abinit-gene-0.0 g44622 maker-scaffold00841-augustus-gene-0.29 g8630 g33507 snap_masked-scaffold24698-abinit-gene-0.1 augustus_masked-scaffold34661-abinit-gene-0.0 maker-scaffold02452-augustus-gene-0.14 g2755 g10202 augustus_masked-scaffold04537-abinit-gene-0.5 g3136 g42144 augustus_masked-scaffold00003-abinit-gene-2.10 g34356 g9138 g56866 g63444 g55945 maker-scaffold01727-augustus-gene-0.34 snap_masked-scaffold04559-abinit-gene-0.17 g40516 g40099 g73875
g26566 g12978 g57952 maker-scaffold01597-augustus-gene-0.44 g43282 g26204 g26545 augustus_masked-scaffold25486-abinit-gene-0.0 maker-scaffold17420-snap-gene-0.5 g31265 augustus_masked-scaffold00240-abinit-gene-0.6 g43073 g2373 g6011 g50546 g33068 g36916 g38168 g7150 g45837 g42427 g74121 g66834 g18914 g57230
maker-scaffold04091-augustus-gene-0.21 g37229 augustus_masked-scaffold01832-abinit-gene-0.5 g32316 g73732 g23290 g62249 g28575 g39524 g75415 maker-scaffold07049-snap-gene-0.16 augustus_masked-scaffold02611-abinit-gene-0.5 augustus_masked-scaffold00311-abinit-gene-0.8 g19764 g26744 maker-scaffold00265-augustus-gene-0.27 g35465 g12329 augustus_masked-scaffold01028-abinit-gene-0.18 g1833 g7649 g11913 maker-scaffold05135-augustus-gene-0.5 g13589 maker-scaffold03564-snap-gene-0.19
g31823 g14831 maker-scaffold02557-snap-gene-0.14 maker-scaffold01302-augustus-gene-0.35 g62140 g50035 g65833 maker-scaffold02878-augustus-gene-0.29 augustus_masked-scaffold23500-abinit-gene-0.0 g75921 g11622 g29465 g51853 augustus_masked-scaffold02887-abinit-gene-0.6 g50799 g49129 g61190 augustus_masked-scaffold04242-abinit-gene-0.0 g54186 g23907 g4359 maker-scaffold09863-snap-gene-0.11 maker-scaffold12995-snap-gene-0.5 g27845 maker-scaffold06703-augustus-gene-0.12
g50174 maker-scaffold00479-augustus-gene-0.34 g45396 g32311 maker-scaffold03066-snap-gene-0.25 g54540 maker-scaffold07311-augustus-gene-0.24 maker-scaffold00849-augustus-gene-0.39 g37472 g76978 maker-scaffold00728-augustus-gene-0.29 maker-scaffold01489-snap-gene-0.29 g70376 g31454 g53596 g16848 snap_masked-scaffold06659-abinit-gene-0.9 augustus_masked-scaffold02048-abinit-gene-0.0 g6391 g44702 g66857 maker-scaffold00145-augustus-gene-1.19 snap_masked-scaffold01447-abinit-gene-0.19 maker-scaffold03942-snap-gene-0.16 g38561
maker-scaffold00203-snap-gene-0.50 snap_masked-scaffold06513-abinit-gene-0.13 g23728 g60430 g65454 g35386 g17571 maker-scaffold07166-augustus-gene-0.9 maker-scaffold00023-augustus-gene-2.10 g69507 g13367 g14531 g7838 g33514 augustus_masked-scaffold03993-abinit-gene-0.0 g72959 augustus_masked-scaffold17875-abinit-gene-0.3 g411 g7699 g67533 snap_masked-scaffold02754-abinit-gene-0.17 g5405 snap_masked-scaffold00131-abinit-gene-0.34 g59118 g20108
g18174 snap_masked-scaffold10234-abinit-gene-0.6 g20855 g71656 maker-scaffold00123-snap-gene-0.40 g2075 g54274 g6397 maker-scaffold03942-augustus-gene-0.12 g65208 g1678 g15607 g78074 g60234 g61152 g25573 snap_masked-scaffold06976-abinit-gene-0.7 maker-scaffold02654-augustus-gene-0.33 maker-scaffold05781-augustus-gene-0.17 g69765 g13821 snap_masked-scaffold09794-abinit-gene-0.3 g24032 g43939 maker-scaffold16119-snap-gene-0.10
maker-scaffold00655-snap-gene-0.59 g14487 augustus_masked-scaffold04063-abinit-gene-0.8 maker-scaffold11453-augustus-gene-0.9 maker-scaffold14263-augustus-gene-0.2 g54232 g5503 maker-scaffold00073-augustus-gene-0.22 maker-scaffold08103-augustus-gene-0.13 g17437 maker-scaffold10858-augustus-gene-0.3 augustus_masked-scaffold03563-abinit-gene-0.0 g60348 g34620 g33236 g24488 g43716 g65153 g68994 maker-scaffold01954-snap-gene-0.29 augustus_masked-scaffold00234-abinit-gene-0.0 g7471 maker-scaffold15671-snap-gene-0.4 g36842 g46335
g46774 g73814 maker-scaffold12961-snap-gene-0.4 snap_masked-scaffold11388-abinit-gene-0.1 augustus_masked-scaffold04503-abinit-gene-0.0 maker-scaffold00053-snap-gene-1.50 g72042 g6441 g4442 g14279 g67603 g48812 g8572 g30462 augustus_masked-scaffold02563-abinit-gene-0.4 g10737 augustus_masked-scaffold26912-abinit-gene-0.0 g32153 g49573 g61015 maker-scaffold01547-augustus-gene-0.28 maker-scaffold01088-augustus-gene-0.25 maker-scaffold07052-snap-gene-0.19 g36422 g34125
g63498 g64515 g2437 g39699 g73977 g4513 g37105 maker-scaffold01438-augustus-gene-0.24 augustus_masked-scaffold03797-abinit-gene-0.0 g16428 maker-scaffold10003-augustus-gene-0.12 g53339 maker-scaffold00514-snap-gene-0.40 snap_masked-scaffold06187-abinit-gene-0.7 maker-scaffold02052-snap-gene-0.27 maker-scaffold10821-augustus-gene-0.7 g2482 maker-scaffold01273-snap-gene-0.35 g10299 maker-scaffold23214-snap-gene-0.3 g40875 maker-scaffold04545-augustus-gene-0.16 g9015 g13004 maker-scaffold01357-augustus-gene-0.45
maker-scaffold12904-augustus-gene-0.3 g16911 maker-scaffold09890-snap-gene-0.9 maker-scaffold01180-augustus-gene-0.32 g14664 g36567 g17969 g3053 maker-scaffold01575-snap-gene-0.25 g32077 g71534 g21110 g39407 g24385 maker-scaffold00592-augustus-gene-1.8 g40772 maker-scaffold12625-augustus-gene-0.12 g9810 g6059 maker-scaffold05587-snap-gene-0.15 maker-scaffold01390-augustus-gene-0.32 g36446 augustus_masked-scaffold03333-abinit-gene-0.1 g45188 maker-scaffold16271-augustus-gene-0.7
maker-scaffold05971-augustus-gene-0.9 maker-scaffold00842-snap-gene-0.27 augustus_masked-scaffold00910-abinit-gene-0.9 g3142 g24414 maker-scaffold01470-augustus-gene-0.25 g2067 g66312 maker-scaffold04966-augustus-gene-0.12 g43805 g58725 g14015 g68565 g25966 g37979 g36592 g31158 g9605 g43499 g52585 maker-scaffold01412-snap-gene-0.13 g24854 maker-scaffold18478-snap-gene-0.5 g57158 maker-scaffold01286-augustus-gene-0.15
g51056 augustus_masked-scaffold19923-abinit-gene-0.0 augustus_masked-scaffold00315-abinit-gene-1.9 g43031 g11466 g59797 g19586 maker-scaffold08959-augustus-gene-0.4 g26467 g48557 snap_masked-scaffold08530-abinit-gene-0.5 g19541 maker-scaffold13722-snap-gene-0.4 maker-scaffold04277-augustus-gene-0.8 maker-scaffold00380-snap-gene-0.35 g47329 g24588 g63368 g50961 g40264 g10074 g26732 maker-scaffold11466-snap-gene-0.6 augustus_masked-scaffold01621-abinit-gene-0.11 g56937
g38254 g36486 g26897 g35981 g63260 g74648 g71595 g9875 g56903 g44437 g42218 maker-scaffold01472-augustus-gene-0.41 augustus_masked-scaffold04071-abinit-gene-0.9 g18053 g35212 g7469 g19909 g59171 g16811 maker-scaffold03535-snap-gene-0.27 g56707 g35329 g60791 g25606 g9361
g5730 maker-scaffold10882-augustus-gene-0.4 g52918 maker-scaffold06619-snap-gene-0.10 g20694 g52019 g22695 g15228 g20506 g4504 g21008 augustus_masked-scaffold10867-abinit-gene-0.1 g26248 g49838 snap_masked-scaffold00719-abinit-gene-0.45 g41222 g53007 g66361 g25441 g64004 g13969 maker-scaffold24114-snap-gene-0.4 maker-scaffold04522-snap-gene-0.24 g10624 g36233
g61554 maker-scaffold01978-snap-gene-0.27 g24594 g64542 augustus_masked-scaffold11653-abinit-gene-0.1 g40143 g25825 g15023 g3913 g23171 g7954 g80256 maker-scaffold21473-snap-gene-0.4 g44267 augustus_masked-scaffold02562-abinit-gene-0.1 maker-scaffold00151-snap-gene-1.18 g35213 g28992 g14238 maker-scaffold00367-augustus-gene-0.32 maker-scaffold03669-augustus-gene-0.21 maker-scaffold02217-snap-gene-0.33 augustus_masked-scaffold02949-abinit-gene-0.4 maker-scaffold01269-snap-gene-0.44 g36323
g41430 maker-scaffold12071-augustus-gene-0.9 maker-scaffold31344-augustus-gene-0.3 maker-scaffold06036-augustus-gene-0.10 g22421 g52160 g58919 maker-scaffold05876-snap-gene-0.16 g24848 g15101 maker-scaffold21715-snap-gene-0.6 g16844 g36636 g48092 g32627 g32123 maker-scaffold20397-snap-gene-0.3 maker-scaffold11389-augustus-gene-0.2 g12777 g46588 maker-scaffold07772-augustus-gene-0.7 g2648 g68958 g33502 g5720
g24286 maker-scaffold00298-augustus-gene-1.15 g9594 g70491 g62353 g24173 g58967 g35973 g10051 g46166 augustus_masked-scaffold04043-abinit-gene-0.2 g52726 maker-scaffold01476-snap-gene-0.34 g26559 maker-scaffold05295-augustus-gene-0.26 g1673 g67854 g35764 maker-scaffold02004-augustus-gene-0.23 g10693 snap_masked-scaffold06805-abinit-gene-0.3 g41578 g40239 g18782 maker-scaffold20130-snap-gene-0.5
g1473 maker-scaffold17290-snap-gene-0.3 g5199 g42600 g9404 maker-scaffold16216-snap-gene-0.9 g50081 g57557 g27373 g36485 g19121 maker-scaffold01549-augustus-gene-0.33 g72105 g38297 g48677 maker-scaffold00652-snap-gene-0.43 g55138 g59749 g66806 g11338 g59839 g40773 g55184 g25464 maker-scaffold00515-augustus-gene-1.3
g21096 maker-scaffold02125-augustus-gene-0.24 augustus_masked-scaffold01179-abinit-gene-0.4 g35011 g39823 augustus_masked-scaffold01241-abinit-gene-0.12 g19973 maker-scaffold18979-snap-gene-0.4 g63022 g13485 g20831 maker-scaffold13650-augustus-gene-0.3 g74982 g59825 g53711 g44412 maker-scaffold14581-augustus-gene-0.6 augustus_masked-scaffold05679-abinit-gene-0.2 g36464 maker-scaffold02367-augustus-gene-0.18 maker-scaffold04954-snap-gene-0.17 g22624 g4752 g4099 g24535
g19783 maker-scaffold09364-augustus-gene-0.6 g13149 g53956 g25873 g49978 g20947 augustus_masked-scaffold01501-abinit-gene-0.5 maker-scaffold02485-augustus-gene-0.26 g8203 g19071 g70447 augustus_masked-scaffold04126-abinit-gene-0.2 g30808 g30907 g32324 g57582 g46453 g59376 maker-scaffold01386-augustus-gene-0.46 maker-scaffold02285-augustus-gene-0.24 g41705 g64048 g40616 g2230
maker-scaffold01642-augustus-gene-0.36 augustus_masked-scaffold01813-abinit-gene-0.0 maker-scaffold21901-augustus-gene-0.4 augustus_masked-scaffold01198-abinit-gene-0.8 g32039 g7774 g16260 g45000 maker-scaffold08983-augustus-gene-0.11 g14318 g34988 g14478 g66151 g51469 augustus_masked-scaffold08015-abinit-gene-0.0 g12671 g1532 g65253 g19345 g1642 g78865 g61730 maker-scaffold00249-augustus-gene-0.31 g12141 g44168
g39615 maker-scaffold01074-augustus-gene-0.33 maker-scaffold01983-snap-gene-0.44 maker-scaffold03699-augustus-gene-0.9 g10452 maker-scaffold16890-augustus-gene-0.1 maker-scaffold13681-snap-gene-0.10 g35576 g73250 augustus_masked-scaffold29634-abinit-gene-0.0 g1770 maker-scaffold23268-snap-gene-0.6 g71612 g1994 g2494 g37435 g16888 g26370 g49873 maker-scaffold01516-augustus-gene-0.32 g61878 g44973 g23652 g11005 g33768
g69247 g3470 maker-scaffold02829-snap-gene-0.26 g58309 g23797 g3280 g21956 snap_masked-scaffold04021-abinit-gene-0.14 g29466 maker-scaffold00107-augustus-gene-0.51 g18071 g24358 augustus_masked-scaffold12325-abinit-gene-0.2 maker-scaffold03806-augustus-gene-0.25 snap_masked-scaffold00404-abinit-gene-0.26 g35670 g3187 g41126 maker-scaffold06762-augustus-gene-0.9 g42755 snap_masked-scaffold00754-abinit-gene-0.18 maker-scaffold05652-augustus-gene-0.16 g13173 g18823 g70029
snap_masked-scaffold08354-abinit-gene-0.6 g50151 g33159 g45052 g10562 g14836 g39756 g14613 g59188 augustus_masked-scaffold13616-abinit-gene-0.1 maker-scaffold00415-augustus-gene-0.24 g27960 g69454 g37927 augustus_masked-scaffold05232-abinit-gene-0.3 snap_masked-scaffold14255-abinit-gene-0.2 g26526 g11270 maker-scaffold14487-snap-gene-0.7 maker-scaffold06051-augustus-gene-0.14 g63608 g67143 g48992 g55799 g44856
g67900 augustus_masked-scaffold06968-abinit-gene-0.5 g34355 maker-scaffold07372-snap-gene-0.9 g7849 maker-scaffold21542-snap-gene-0.3 g24299 g36241 augustus_masked-scaffold03550-abinit-gene-0.1 augustus_masked-scaffold02770-abinit-gene-0.1 maker-scaffold04745-augustus-gene-0.13 maker-scaffold05265-snap-gene-0.13 g33928 maker-scaffold10196-augustus-gene-0.14 g13353 g12026 maker-scaffold04300-snap-gene-0.27 g67915 g425 g73144 g23546 maker-scaffold14711-augustus-gene-0.5 g12290 g51727 augustus_masked-scaffold02431-abinit-gene-0.5
g48916 g74254 augustus_masked-scaffold00457-abinit-gene-0.4 g10150 g52459 g18448 maker-scaffold11243-augustus-gene-0.4 augustus_masked-scaffold01914-abinit-gene-0.3 g9644 g65745 g63969 g8133 g51398 maker-scaffold13059-snap-gene-0.14 g8103 g37207 g56913 g21614 g17892 g25878 g56915 g29605 g29532 maker-scaffold01350-augustus-gene-0.29 g3265
g52195 maker-scaffold00959-snap-gene-0.49 g68673 maker-scaffold05536-augustus-gene-0.22 maker-scaffold02872-augustus-gene-0.28 g39390 g32135 g28826 maker-scaffold05272-snap-gene-0.17 maker-scaffold06612-augustus-gene-0.12 g60551 augustus_masked-scaffold16047-abinit-gene-0.0 maker-scaffold15871-snap-gene-0.8 augustus_masked-scaffold08095-abinit-gene-0.0 g21862 g27007 maker-scaffold00014-snap-gene-0.24 g6768 g65726 snap_masked-scaffold38087-abinit-gene-0.1 maker-scaffold03830-augustus-gene-0.16 g28030 maker-scaffold01088-snap-gene-0.34 g47658 g26239
g66231 g72060 g65473 g32999 maker-scaffold09424-augustus-gene-0.12 augustus_masked-scaffold11792-abinit-gene-0.0 augustus_masked-scaffold02298-abinit-gene-0.0 g44006 augustus_masked-scaffold00618-abinit-gene-0.10 g32848 g29223 snap_masked-scaffold06957-abinit-gene-0.7 g14634 snap_masked-scaffold12347-abinit-gene-0.8 maker-scaffold06494-snap-gene-0.9 snap_masked-scaffold23344-abinit-gene-0.1 maker-scaffold00057-augustus-gene-1.52 maker-scaffold05498-augustus-gene-0.12 maker-scaffold04120-augustus-gene-0.22 g3254 g58422 augustus_masked-scaffold18476-abinit-gene-0.0 g2839 g53637 maker-scaffold01740-augustus-gene-0.20
g31160 augustus_masked-scaffold00369-abinit-gene-0.4 maker-scaffold01004-augustus-gene-0.36 maker-scaffold08949-augustus-gene-0.5 augustus_masked-scaffold00763-abinit-gene-0.13 augustus_masked-scaffold14506-abinit-gene-0.2 g52446 maker-scaffold03998-snap-gene-0.16 maker-scaffold07699-snap-gene-0.12 g56369 maker-scaffold03566-snap-gene-0.12 g29156 g68764 g27632 augustus_masked-scaffold05766-abinit-gene-0.1 g35773 g52167 g43911 g75898 g32624 g43199 g26218 g21419 maker-scaffold04840-snap-gene-0.13 g68932
maker-scaffold07681-augustus-gene-0.4 snap_masked-scaffold02908-abinit-gene-0.20 g34723 g9304 maker-scaffold01269-augustus-gene-0.40 g51223 g8261 augustus_masked-scaffold01890-abinit-gene-0.12 g18710 maker-scaffold18226-augustus-gene-0.7 augustus_masked-scaffold01441-abinit-gene-0.10 augustus_masked-scaffold08685-abinit-gene-0.2 g39884 g36988 g22502 g1768 augustus_masked-scaffold07552-abinit-gene-0.0 g76382 g31156 g23722 g32783 g46378 maker-scaffold13673-snap-gene-0.4 g52587 augustus_masked-scaffold06700-abinit-gene-0.1
maker-scaffold12675-augustus-gene-0.4 maker-scaffold01633-snap-gene-0.23 g76055 augustus_masked-scaffold05557-abinit-gene-0.0 g27525 augustus_masked-scaffold00649-abinit-gene-0.13 maker-scaffold06874-snap-gene-0.7 g15945 g30603 g32269 g27608 maker-scaffold13177-snap-gene-0.12 maker-scaffold06225-snap-gene-0.17 g26006 g63407 maker-scaffold11651-snap-gene-0.9 maker-scaffold12519-augustus-gene-0.10 g44803 g15452 g1545 maker-scaffold03519-augustus-gene-0.17 maker-scaffold00085-snap-gene-1.49 g47360 maker-scaffold12503-augustus-gene-0.3 maker-scaffold01111-snap-gene-0.43
g63155 g79509 g77746 g926 g16993 g13702 g63552 g63660 g58535 g55691 g77466 g2840 augustus_masked-scaffold01901-abinit-gene-0.9 augustus_masked-scaffold01185-abinit-gene-0.12 g51827 g56356 maker-scaffold08764-snap-gene-0.14 g4928 g2518 g4488 g34326 g2501 augustus_masked-scaffold02999-abinit-gene-0.7 g66249 g6081
maker-scaffold01176-snap-gene-0.40 g72879 maker-scaffold10170-snap-gene-0.6 augustus_masked-scaffold01849-abinit-gene-0.1 g16463 g44047 g42873 maker-scaffold07895-snap-gene-0.12 maker-scaffold05899-augustus-gene-0.11 maker-scaffold11570-augustus-gene-0.6 g64496 augustus_masked-scaffold07328-abinit-gene-0.1 maker-scaffold00414-snap-gene-1.21 g33684 g66326 maker-scaffold00387-snap-gene-0.26 maker-scaffold18230-snap-gene-0.5 snap_masked-scaffold11158-abinit-gene-0.7 snap_masked-scaffold20582-abinit-gene-0.4 g21152 g66969 snap_masked-scaffold04302-abinit-gene-0.11 g12020 g63209 g5954
g23102 g39683 g30535 g22685 maker-scaffold04311-augustus-gene-0.23 g69779 maker-scaffold04313-augustus-gene-0.19 snap_masked-scaffold16000-abinit-gene-0.2 maker-scaffold27688-snap-gene-0.3 maker-scaffold01760-augustus-gene-0.29 g15491 maker-scaffold02248-snap-gene-0.39 g41785 g13517 g8285 g46138 augustus_masked-scaffold03128-abinit-gene-0.3 augustus_masked-scaffold01281-abinit-gene-0.4 g11880 g9339 g2354 g57276 g66653 g7814 maker-scaffold09832-snap-gene-0.7
g35018 g35377 maker-scaffold00887-augustus-gene-0.40 g59639 g491 g49788 g67250 g51647 g33244 g58691 g47551 maker-scaffold09997-snap-gene-0.7 g2608 g40707 g22792 g31399 g258 g4886 g40970 augustus_masked-scaffold00816-abinit-gene-0.9 g2392 g62136 g45676 g16060 maker-scaffold15076-augustus-gene-0.6
g10569 g23481 g65391 g64334 g47380 g65087 g21408 maker-scaffold19274-augustus-gene-0.3 g2961 g62408 g48271 maker-scaffold04398-augustus-gene-0.19 augustus_masked-scaffold01843-abinit-gene-0.9 snap_masked-scaffold02611-abinit-gene-0.15 maker-scaffold04163-augustus-gene-0.23 maker-scaffold31259-snap-gene-0.4 g6932 maker-scaffold03220-snap-gene-0.28 g66171 g10445 g542 maker-scaffold14230-snap-gene-0.6 maker-scaffold01897-snap-gene-0.21 g41543 g24909
g48476 g5868 g59918 maker-scaffold02343-snap-gene-0.22 g26802 g40907 g5865 g5272 g50707 augustus_masked-scaffold00324-abinit-gene-1.1 maker-scaffold00096-augustus-gene-1.41 snap_masked-scaffold27289-abinit-gene-0.2 augustus_masked-scaffold12807-abinit-gene-0.1 maker-scaffold04924-augustus-gene-0.14 g6794 g64886 maker-scaffold00295-augustus-gene-0.27 maker-scaffold00003-augustus-gene-3.12 maker-scaffold01186-snap-gene-0.47 g36175 maker-scaffold09783-snap-gene-0.10 g12834 g7499 g11493 augustus_masked-scaffold07973-abinit-gene-0.2
g19831 g22046 g56602 snap_masked-scaffold00448-abinit-gene-0.39 g72226 g10437 maker-scaffold03758-augustus-gene-0.26 g23120 augustus_masked-scaffold00381-abinit-gene-0.14 g13560 g38098 g61147 maker-scaffold00093-snap-gene-1.48 augustus_masked-scaffold00444-abinit-gene-1.1 g73748 g7120 g68047 g17045 maker-scaffold00685-snap-gene-0.43 g23729 g42941 g61113 maker-scaffold00790-augustus-gene-0.39 snap_masked-scaffold03771-abinit-gene-0.12 g43552
maker-scaffold03374-snap-gene-0.23 g1468 maker-scaffold01122-snap-gene-0.46 g57192 g29097 g4737 g52194 g24171 g3985 maker-scaffold00199-snap-gene-0.29 g17460 g6084 g31546 g16045 g12211 augustus_masked-scaffold09787-abinit-gene-0.0 maker-scaffold03093-snap-gene-0.15 g45442 g12035 g66593 g77816 g34647 g3064 g42797 g38699
